Organism: Croceibacterium salegens. Proteins placed by automatic annotation (unreviewed entries).

Other members. Genes: GRI89_05580 (A0A6I4SVD4)

Pathway: Calvin cycle (carbohydrate biosynthesis) in Croceibacterium salegens.
